# Predicted complex FAM124A-NBEA-RD3
Organism: Homo sapiens
Complex Portal accession: CPX-22683

Components:
RD3 (Protein RD3, UniProt Q7Z3Z2)
FAM124A (Protein FAM124A, UniProt Q86V42)
NBEA (Neurobeachin, UniProt Q8NFP9)

hu.MAP: huMAP3_04175.1
Evidence: machine learning method evidence used in automatic assertion (ECO:0008004)